One subsystem of 2021364.4 (emmamglass/Gardnerella_Pangenome), a genome-scale metabolic model of Bifidobacteriaceae bacterium N170: 9 reactions and 13 genes.
The model file names no subsystems; reactions are grouped by the subsystem or pathway that their identifiers have in BiGG, VMH, KEGG or MetaCyc, so a group may be only a fragment of its pathway.
The model names genes by KEGG entries, such as gvg:HMPREF0421_20588. These are probably homologs, not this organism's own genes.

- Citrulline + ATP + L-Aspartate -> L-Argininosuccinate + PPi + AMP + 2 H+ in the cytosol. ARGSS (EC 6.3.4.5), encoded by gvg:HMPREF0421_20588.
- L-Argininosuccinate <-> L-Arginine + Fumarate in the cytosol. 2-(Nomega-L-arginino)succinate arginine-lyase (fumarate-forming) (EC 4.3.2.1), encoded by gvg:HMPREF0421_20589.
- L-Glutamine + D-fructose-6-phosphate <-> D-Glucosamine phosphate + L-Glutamate in the cytosol. Glucosamine--Fructose-6-Phosphate Aminotransferase (Isomerizing) (EC 2.6.1.16), encoded by gvh:HMPREF9231_0647.
- 2-Oxoglutarate + L-Alanine <-> Pyruvate + L-Glutamate in the cytosol. ALT (EC 2.6.1.2), encoded by gvg:HMPREF0421_20798 or gvg:HMPREF0421_20226.
- 2-Oxoglutarate + L-Aspartate <-> L-Glutamate + Oxaloacetate in the cytosol. 2-oxoglutarate-glutamate aminotransferase (EC 2.6.1.1), encoded by gvg:HMPREF0421_20325.
- NADP + 2 L-Glutamate <-> NADPH + 2-Oxoglutarate + L-Glutamine + H+ in the cytosol. GOGAT (EC 1.4.1.13), encoded by tle:Tlet_0421 or dps:DP0632.
- H2O + NADP + L-Glutamate <-> NADPH + NH3 + 2-Oxoglutarate + H+ in the cytosol. Glutamate Dehydrogenase 2 (EC 1.4.1.3, 1.4.1.4), encoded by tle:Tlet_0421 or dps:DP0632.
- H2O + L-Glutamine -> NH3 + L-Glutamate in the cytosol. GLUN (EC 3.5.1.2, 3.5.1.38, 6.3.5.4), encoded by haxi:HAALTHF_04080n or gvg:HMPREF0421_20757 or gvg:HMPREF0421_20758.
- ATP + NH3 + L-Glutamate -> ADP + Phosphate + L-Glutamine + H+ in the cytosol. Glutamate-Ammonia Ligase (EC 6.3.1.2), encoded by gvg:HMPREF0421_20432 or gva:HMPREF0424_1112.

Subsystem: Alanine, aspartate and glutamate metabolism